# Protein biosynthesis > translation elongation > eEF2 mRNA-translocation factor activity > regulatory eEF2 diphthamide-modification > diphthine methyl ester synthase (DPH5)

Organism: Secale cereale
Source: MapMan bin assignment (PLAZA 5.0)

Genes assigned to this bin (1):
- GWHGASIY025661

Identifier: 17.5.2.2.5
Parent bin: Protein biosynthesis > translation elongation > eEF2 mRNA-translocation factor activity > regulatory eEF2 diphthamide-modification
